# Starch and sucrose metabolism - Aquipluma nitroreducens
KEGG pathway anf00500
Organism: Aquipluma nitroreducens (Prokaryotes > Bacteria > Bacteroidota > Aquipluma)
The steps and any description are KEGG's general ones. This genome's genes are matched to them by orthology.
Class: Metabolism > Carbohydrate metabolism

[Glycogen biosynthesis, glucose-1P => glycogen/starch (module M00854, complete in this genome)]
(1) D-Glucose 1-phosphate => UDP-glucose. Reaction R00289. No gene is listed for this step.
(2) UDP-glucose => Amylose. Reaction R00292. No gene is listed for this step.
(3) From the substrate of step 1: D-Glucose 1-phosphate => ADP-glucose. ATP + D-Glucose 1-phosphate <=> Diphosphate + ADP-glucose (R00948, EC 2.7.7.27). Catalysed by glucose-1-phosphate adenylyltransferase: AQPE_2068.
(4) ADP-glucose => Amylose. ADP-glucose + Amylose <=> ADP + Amylose (R02421, EC 2.4.1.21). Catalysed by starch synthase: AQPE_2048, AQPE_2069.
(5) Amylose <=> Starch (R02110, EC 2.4.1.18). Catalysed by 1,4-alpha-glucan branching enzyme: AQPE_3171.

[Glycogen degradation, glycogen => glucose-6P (module M00855, complete in this genome)]
(1) Starch => D-Glucose 1-phosphate. Starch + Orthophosphate <=> Amylose + D-Glucose 1-phosphate (R02111, EC 2.4.1.1). Catalysed by glycogen phosphorylase: AQPE_3174; 4-alpha-glucanotransferase: AQPE_3352, AQPE_4107; pullulanase: AQPE_1809.
(2) D-Glucose 1-phosphate <=> D-Glucose 6-phosphate (R08639, EC 5.4.2.2). Catalysed by phosphoglucomutase: AQPE_1040.

[Further reactions]
D-Glucose => D-Glucose 6-phosphate. ATP + D-Glucose <=> ADP + D-Glucose 6-phosphate (R00299, EC 2.7.1.1, 2.7.1.2). Catalysed by hexokinase: AQPE_4485; glucokinase: AQPE_2661.
beta-D-Glucose 1-phosphate <=> D-Glucose 6-phosphate (R11310, EC 5.4.2.6). Catalysed by beta-phosphoglucomutase: AQPE_2258.
D-Glucose 6-phosphate <=> D-Fructose 6-phosphate (R00771, EC 5.3.1.9). Catalysed by glucose-6-phosphate isomerase: AQPE_3509.
UDP-glucose + D-Glucose 6-phosphate => alpha,alpha'-Trehalose 6-phosphate. UDP-glucose + alpha-D-Glucose 6-phosphate <=> UDP + alpha,alpha'-Trehalose 6-phosphate (R02737, EC 2.4.1.15). Catalysed by trehalose 6-phosphate synthase/phosphatase: AQPE_1344.
alpha,alpha'-Trehalose 6-phosphate => alpha,alpha-Trehalose. alpha,alpha'-Trehalose 6-phosphate + H2O <=> alpha,alpha-Trehalose + Orthophosphate (R02778, EC 3.1.3.12). Catalysed by trehalose 6-phosphate synthase/phosphatase: AQPE_1344.
Cellobiose => D-Glucose. Cellobiose + H2O <=> 2 D-Glucose (R00306, EC 3.2.1.21). Catalysed by beta-glucosidase: AQPE_0143, AQPE_0295, AQPE_0317, AQPE_1500, AQPE_2623, AQPE_2800, AQPE_2812, AQPE_3722, AQPE_4538, AQPE_4541, AQPE_4542, AQPE_4543, AQPE_4594.
Cellobiose => D-Glucose 1-phosphate + D-Glucose. Cellobiose + Orthophosphate <=> D-Glucose 1-phosphate + D-Glucose (R00952, EC 2.4.1.20). Catalysed by cellobiose phosphorylase: AQPE_2680.
Cellulose => Cellodextrin. Cellulose + H2O <=> Cellulose + Cellodextrin (R11307, EC 3.2.1.4). Catalysed by endoglucanase: AQPE_3180, AQPE_4182, AQPE_4796.
Cellodextrin => Cellobiose + D-Glucose. Cellodextrin + (n-2) H2O <=> (n-2) D-Glucose + Cellobiose (R02887, EC 3.2.1.21). Catalysed by beta-glucosidase: AQPE_0143, AQPE_0295, AQPE_0317, AQPE_1500, AQPE_2623, AQPE_2800, AQPE_2812, AQPE_3722, AQPE_4538, AQPE_4541, AQPE_4542, AQPE_4543, AQPE_4594.
Cellodextrin <=> Cellobiose (R11308, EC 3.2.1.4). Catalysed by endoglucanase: AQPE_3180, AQPE_4182, AQPE_4796.
Starch => D-Glucose. Starch + H2O <=> D-Glucose + Starch (R01790, EC 3.2.1.3). Catalysed by glucan 1,4-alpha-glucosidase: AQPE_0206, AQPE_0207.
Starch <=> Dextrin + Maltose (R02112, EC 3.2.1.1). Catalysed by alpha-amylase: AQPE_0118.
Maltose => D-Glucose. Maltose + H2O <=> 2 D-Glucose (R00028, EC 3.2.1.20). Catalysed by alpha-glucosidase: AQPE_1033, AQPE_1063, AQPE_4512.
Maltose => D-Glucose + beta-D-Glucose 1-phosphate. Maltose + Orthophosphate <=> D-Glucose + beta-D-Glucose 1-phosphate (R01555, EC 2.4.1.8). Catalysed by maltose phosphorylase: AQPE_2257.
Maltose => D-Glucose + Amylose. Amylose + n D-Glucose <=> n Maltose (R05196, EC 2.4.1.25). Catalysed by 4-alpha-glucanotransferase: AQPE_3352, AQPE_4107.
Dextrin => D-Glucose. Dextrin + H2O <=> D-Glucose + Dextrin (R01791, EC 3.2.1.3). Catalysed by glucan 1,4-alpha-glucosidase: AQPE_0206, AQPE_0207.
Maltodextrin => Maltose. Maltodextrin + H2O <=> Maltose (R11262, EC 3.2.1.1). Catalysed by alpha-amylase: AQPE_0118.
Sucrose => D-Glucose + D-Fructose. Sucrose + H2O <=> D-Fructose + D-Glucose (R00801, EC 3.2.1.20). Catalysed by alpha-glucosidase: AQPE_1033, AQPE_1063, AQPE_4512.
D-Fructose => D-Fructose 6-phosphate. ATP + D-Fructose <=> ADP + D-Fructose 6-phosphate (R00760, EC 2.7.1.1, 2.7.1.4). Catalysed by hexokinase: AQPE_4485; fructokinase: AQPE_3512.
beta-D-Glucoside => D-Glucose. beta-D-Glucoside + H2O <=> D-Glucose + ROH (R03527, EC 3.2.1.21). Catalysed by beta-glucosidase: AQPE_0143, AQPE_0295, AQPE_0317, AQPE_1500, AQPE_2623, AQPE_2800, AQPE_2812, AQPE_3722, AQPE_4538, AQPE_4541, AQPE_4542, AQPE_4543, AQPE_4594.

[Modules complete in this genome]
Glycogen degradation, glycogen => glucose-6P (M00855)
Glycogen biosynthesis, glucose-1P => glycogen/starch (M00854)
